One subsystem of AGORA2 Staphylococcus pseudintermedius ED99, a genome-scale metabolic model of Staphylococcus pseudintermedius ED99, version 2.01: 16 reactions and 28 genes.

1. alpha-amino acid:NADP+ oxidoreductase (deaminating)
   alpha-Amino acid + H2O + NADP+ ⇌ 2-Oxocarboxylate + NADPH + Ammonium  (cytosol)
   Genes: SPSE_RS01690 or WP_014613009.1

2. L-amino-aicd:NAD+ oxidoreductase (deaminating)
   H2O + L-2-Amino acid + NAD+ ⇌ 2-Oxocarboxylate + NADH + Ammonium  (cytosol)
   Genes: WP_014613009.1 or SPSE_RS01690

3. 2-Oxo-acid carboxy-lyase
   2-Oxocarboxylate + H+ ⇌ Aldehyde + CO2  (cytosol)
   Genes: WP_037542274.1 or SPSE_RS01560

4. primary_alcohol:NAD+ oxidoreductase
   Primary alcohol + NAD+ ⇌ Aldehyde + H+ + NADH  (cytosol)
   Genes: P3U61_RS00570 [WP_014612773.1] or WP_014613263.1

5. D-Amino acid:pyruvate aminotransferase
   D-Amino acid + H+ + Pyruvate ⇌ 2-Oxocarboxylate + D-alanine  (cytosol)
   Genes: dat [WP_014613618.1]

6. Amide hydrolase
   Amide + H2O ⇌ R total + Ammonium  (cytosol)
   Genes: (WP_014613422.1 or SPSE_RS00265 or SPSE_RS03760) or (WP_014613435.1 or SPSE_RS03835)

7. cyclic 2,3-diphosphoglycerate synthase
   2,3-bisphosphonato-D-glycerate(5-) + ATP + H+ ⇌ ADP + Cyclic 2,3-bisphospho-D-glycerate + phosphate  (cytosol)
   Genes: SPSE_RS10730 or ispF [WP_014614766.1]

8. D-Glyceraldehyde 3-phosphate phosphatase
   L-arginine + Glyceraldehyde 3-phosphate ⇌ H+ + L-N2-(2-Carboxyethyl)arginine + phosphate  (cytosol)
   Genes: P3U61_RS03455 [WP_014613326.1] or SPSE_RS03390 or SPSE_RS03270 or WP_014613351.1

9. Carboxylic Acid Dissociation, EC 4.2.1.1
   CO2 + H2O ⇌ H+ + Bicarbonate  (cytosol)
   Genes: WP_014613483.1 or SPSE_RS04070

10. alcohol:NAD+ oxidoreductase
   2-Hydroxymethylnaphthalene + NAD+ ⇌ 2-Naphthaldehyde + H+ + NADH  (cytosol)
   Genes: WP_014613263.1 or P3U61_RS00570 [WP_014612773.1]

11. alcohol:NAD+ oxidoreductase
   1-Hydroxymethylnaphthalene + NAD+ ⇌ 1-Naphthaldehyde + H+ + NADH  (cytosol)
   Genes: P3U61_RS00570 [WP_014612773.1] or WP_014613263.1

12. [Acetyl-CoA carboxylase] phosphate phosphohydrolase
   [Acetyl-CoA carboxylase] phosphate + H2O ⇌ [Acetyl-CoA carboxylase] + H+ + phosphate  (cytosol)
   Genes: P3U61_RS04245 [WP_014613486.1] or WP_014613336.1

13. Peroxidase (Multiple Substrates), EC 1.11.1.21, 1.11.1.6, 1.11.1.7
   Hydrogen peroxide + methanol → formaldehyde + 2 H2O  (cytosol)
   Genes: P3U61_RS00680 [WP_014612796.1] or SPSE_RS00675 or SPSE_RS11710

14. Secondary_alcohol:NAD+ oxidoreductase
   Secondary alcohol + NAD+ ⇌ H+ + Ketone + NADH  (cytosol)
   Genes: WP_014613263.1 or P3U61_RS00570 [WP_014612773.1]

15. CTP:D-Tagatose 6-Phosphate 1-Phosphotransferase
   D-tagatofuranose 6-phosphate(2-) + CTP ⇌ D-tagatofuranose 1,6-bisphosphate(4-) + CDP + H+  (cytosol)
   Genes: SPSE_RS10575 or P3U61_RS10715 [WP_014614734.1] or SPSE_RS10570

16. ITP:D-Tagatose 6-Phosphate 1-Phosphotransferase
   D-tagatofuranose 6-phosphate(2-) + ITP(3-) ⇌ D-tagatofuranose 1,6-bisphosphate(4-) + H+ + IDP(3-)  (cytosol)
   Genes: SPSE_RS10570 or SPSE_RS10575 or P3U61_RS10715 [WP_014614734.1]

Subsystem: Miscellaneous